A KEGG organism pathway
Organism: Prionailurus bengalensis (leopard cat) (Eukaryotes > Animals > Mammals > Carnivora)
Genes are placed on KEGG's reference pathway by orthology. The organism may not use every step.

[Reaction sequence 1 (genes listed for only part of it)]
1) 5-Phospho-alpha-D-ribose 1-diphosphate + L-Glutamine => 5-Phosphoribosylamine. 5-Phosphoribosylamine + Diphosphate + L-Glutamate <=> L-Glutamine + 5-Phospho-alpha-D-ribose 1-diphosphate + H2O (R01072, EC 2.4.2.14). Catalysed by amidophosphoribosyltransferase: PPAT (122497387).
2) 5-Phosphoribosylamine => 5'-Phosphoribosylglycinamide. ATP + 5-Phosphoribosylamine + Glycine <=> ADP + Orthophosphate + 5'-Phosphoribosylglycinamide (R04144, EC 6.3.4.13). Catalysed by phosphoribosylamine--glycine ligase / phosphoribosylglycinamide formyltransferase / phosphoribosylformylglycinamidine cyclo-ligase: GART (122491215).
3) 5'-Phosphoribosylglycinamide => 5'-Phosphoribosyl-N-formylglycinamide. 10-Formyltetrahydrofolate + 5'-Phosphoribosylglycinamide <=> Tetrahydrofolate + 5'-Phosphoribosyl-N-formylglycinamide (R04325, EC 2.1.2.2). Catalysed by phosphoribosylamine--glycine ligase / phosphoribosylglycinamide formyltransferase / phosphoribosylformylglycinamidine cyclo-ligase: GART.
4) 5'-Phosphoribosyl-N-formylglycinamide => 2-(Formamido)-N1-(5'-phosphoribosyl)acetamidine. ATP + 5'-Phosphoribosyl-N-formylglycinamide + L-Glutamine + H2O <=> ADP + Orthophosphate + 2-(Formamido)-N1-(5'-phosphoribosyl)acetamidine + L-Glutamate (R04463, EC 6.3.5.3). Catalysed by phosphoribosylformylglycinamidine synthase: PFAS (122484930).
5) 2-(Formamido)-N1-(5'-phosphoribosyl)acetamidine => Aminoimidazole ribotide. ATP + 2-(Formamido)-N1-(5'-phosphoribosyl)acetamidine <=> ADP + Orthophosphate + Aminoimidazole ribotide (R04208, EC 6.3.3.1). Catalysed by phosphoribosylamine--glycine ligase / phosphoribosylglycinamide formyltransferase / phosphoribosylformylglycinamidine cyclo-ligase: GART.
6) Aminoimidazole ribotide => 5-Carboxyamino-1-(5-phospho-D-ribosyl)imidazole. Reaction R07404. No gene is listed for this step.
7) 5-Carboxyamino-1-(5-phospho-D-ribosyl)imidazole <=> 1-(5-Phospho-D-ribosyl)-5-amino-4-imidazolecarboxylate. Reaction R07405. No gene is listed for this step.
Alternative to steps 6-7: Aminoimidazole ribotide <=> 1-(5-Phospho-D-ribosyl)-5-amino-4-imidazolecarboxylate. 1-(5-Phospho-D-ribosyl)-5-amino-4-imidazolecarboxylate <=> Aminoimidazole ribotide + CO2 (R04209, EC 4.1.1.21). Catalysed by phosphoribosylaminoimidazole carboxylase / phosphoribosylaminoimidazole-succinocarboxamide synthase: PAICS (122497369).
8) 1-(5-Phospho-D-ribosyl)-5-amino-4-imidazolecarboxylate <=> 1-(5'-Phosphoribosyl)-5-amino-4-(N-succinocarboxamide)-imidazole. ATP + 1-(5-Phospho-D-ribosyl)-5-amino-4-imidazolecarboxylate + L-Aspartate <=> ADP + Orthophosphate + 1-(5'-Phosphoribosyl)-5-amino-4-(N-succinocarboxamide)-imidazole (R04591, EC 6.3.2.6). Catalysed by phosphoribosylaminoimidazole carboxylase / phosphoribosylaminoimidazole-succinocarboxamide synthase: PAICS.
9) 1-(5'-Phosphoribosyl)-5-amino-4-(N-succinocarboxamide)-imidazole <=> 1-(5'-Phosphoribosyl)-5-amino-4-imidazolecarboxamide. 1-(5'-Phosphoribosyl)-5-amino-4-(N-succinocarboxamide)-imidazole <=> Fumarate + 1-(5'-Phosphoribosyl)-5-amino-4-imidazolecarboxamide (R04559, EC 4.3.2.2). Catalysed by adenylosuccinate lyase: ADSL (122472794).
10) 1-(5'-Phosphoribosyl)-5-amino-4-imidazolecarboxamide => 1-(5'-Phosphoribosyl)-5-formamido-4-imidazolecarboxamide. 10-Formyltetrahydrofolate + 1-(5'-Phosphoribosyl)-5-amino-4-imidazolecarboxamide <=> Tetrahydrofolate + 1-(5'-Phosphoribosyl)-5-formamido-4-imidazolecarboxamide (R04560, EC 2.1.2.3). Catalysed by phosphoribosylaminoimidazolecarboxamide formyltransferase / IMP cyclohydrolase: ATIC (122481736).
11) 1-(5'-Phosphoribosyl)-5-formamido-4-imidazolecarboxamide <=> IMP. IMP + H2O <=> 1-(5'-Phosphoribosyl)-5-formamido-4-imidazolecarboxamide (R01127, EC 3.5.4.10). Catalysed by phosphoribosylaminoimidazolecarboxamide formyltransferase / IMP cyclohydrolase: ATIC.

[Reaction sequence 2]
1) AMP => IMP. AMP + H2O <=> IMP + Ammonia (R00181, EC 3.5.4.6). Catalysed by AMP deaminase: AMPD2 (122480897), AMPD1 (122480978), AMPD3 (122483558).
2) IMP => Inosine. IMP + H2O <=> Inosine + Orthophosphate (R01126, EC 3.1.3.5). Catalysed by 5'-nucleotidase: NT5DC4 (122467095), NT5C1A (122482136), NT5M (122485055), NT5C (122485886), NT5C2 (122493199), NT5C1B (122497431); 5'-nucleotidase: NT5E (122490376).
3) From the substrate of step 1: AMP => Adenosine. AMP + H2O <=> Adenosine + Orthophosphate (R00183, EC 3.1.3.5). Catalysed by 5'-nucleotidase: NT5DC4, NT5C1A, NT5M, NT5C, NT5C2, NT5C1B; 5'-nucleotidase: NT5E.
4) Adenosine => Inosine. Adenosine + H2O <=> Inosine + Ammonia (R01560, EC 3.5.4.4). Catalysed by adenosine deaminase: ADA (122496232); purine-nucleoside/S-methyl-5'-thioadenosine phosphorylase / adenosine deaminase: LACC1 (122482955); adenosine deaminase CECR1: ADA2 (122472202).
5) Inosine <=> Hypoxanthine. Inosine + Orthophosphate <=> Hypoxanthine + alpha-D-Ribose 1-phosphate (R01863, EC 2.4.2.1). Catalysed by purine-nucleoside phosphorylase: PNP (122467676); purine-nucleoside/S-methyl-5'-thioadenosine phosphorylase / adenosine deaminase: LACC1.
6) Hypoxanthine => Xanthine. Hypoxanthine + NAD+ + H2O <=> Xanthine + NADH + H+ (R01768, EC 1.17.1.4). Catalysed by xanthine dehydrogenase/oxidase: XDH (122497284). Alternatively: Hypoxanthine + Oxygen + H2O <=> Xanthine + Hydrogen peroxide (R01769, EC 1.17.3.2). Catalysed by xanthine dehydrogenase/oxidase: XDH.
7) Xanthine => Urate. Xanthine + NAD+ + H2O <=> Urate + NADH + H+ (R02103, EC 1.17.1.4). Catalysed by xanthine dehydrogenase/oxidase: XDH. Alternatively: Xanthine + H2O + Oxygen <=> Urate + Hydrogen peroxide (R02107, EC 1.17.3.2). Catalysed by xanthine dehydrogenase/oxidase: XDH.

[Reaction sequence 3]
1) IMP => N6-(1,2-Dicarboxyethyl)-AMP. GTP + IMP + L-Aspartate <=> GDP + Orthophosphate + N6-(1,2-Dicarboxyethyl)-AMP (R01135, EC 6.3.4.4). Catalysed by adenylosuccinate synthase: ADSS1 (122467826), ADSS2 (122476414).
2) N6-(1,2-Dicarboxyethyl)-AMP => AMP. N6-(1,2-Dicarboxyethyl)-AMP <=> Fumarate + AMP (R01083, EC 4.3.2.2). Catalysed by adenylosuccinate lyase: ADSL.
3) AMP <=> ADP. ATP + AMP <=> 2 ADP (R00127, EC 2.7.4.3). Catalysed by adenylate kinase: AK7 (122468124), AK1 (122474801), AK8 (122475234), AK4 (122480602), AK5 (122480668), AK2 (122482119); adenylate kinase: AK6 (122486638); adenylate/nucleoside-diphosphate kinase: AK9 (122489856). Alternatively: Nucleoside triphosphate + AMP <=> NDP + ADP (R00333, EC 2.7.4.10). Catalysed by nucleoside-triphosphate--adenylate kinase: AK3 (122475244).
4) ADP <=> ATP. ATP + NDP <=> ADP + Nucleoside triphosphate (R00331, EC 2.7.4.6). Catalysed by nucleoside-diphosphate kinase: NME3 (122471855), NME4 (122471930), NME7 (122476111), 122485361, 122485362, NME6 (122487220); adenylate/nucleoside-diphosphate kinase: AK9.

[Reaction sequence 4]
1) IMP => Xanthosine 5'-phosphate. IMP + NAD+ + H2O <=> Xanthosine 5'-phosphate + NADH + H+ (R01130, EC 1.1.1.205). Catalysed by IMP dehydrogenase: IMPDH1 (122488222), IMPDH2 (122488696).
2) Xanthosine 5'-phosphate => GMP. ATP + Xanthosine 5'-phosphate + Ammonia <=> AMP + Diphosphate + GMP (R01230, EC 6.3.5.2). Catalysed by GMP synthase (glutamine-hydrolysing): GMPS (122491819). Alternatively: ATP + Xanthosine 5'-phosphate + L-Glutamine + H2O <=> AMP + Diphosphate + GMP + L-Glutamate (R01231, EC 6.3.5.2). Catalysed by GMP synthase (glutamine-hydrolysing): GMPS.
3) GMP <=> GDP. ATP + GMP <=> ADP + GDP (R00332, EC 2.7.4.8). Catalysed by guanylate kinase: GUK1 (122485619).
4) GDP <=> GTP. ATP + GDP <=> ADP + GTP (R00330, EC 2.7.4.6). Catalysed by nucleoside-diphosphate kinase: NME3, NME4, NME7, 122485361, 122485362, NME6; adenylate/nucleoside-diphosphate kinase: AK9.

[Reaction sequence 5]
1) GMP => Guanosine. GMP + H2O <=> Guanosine + Orthophosphate (R01227, EC 3.1.3.5). Catalysed by 5'-nucleotidase: NT5DC4, NT5C1A, NT5M, NT5C, NT5C2, NT5C1B; 5'-nucleotidase: NT5E.
2) Guanosine <=> Guanine. Guanosine + Orthophosphate <=> Guanine + alpha-D-Ribose 1-phosphate (R02147, EC 2.4.2.1). Catalysed by purine-nucleoside phosphorylase: PNP; purine-nucleoside/S-methyl-5'-thioadenosine phosphorylase / adenosine deaminase: LACC1.
3) Guanine => Xanthine. Guanine + H2O <=> Xanthine + Ammonia (R01676, EC 3.5.4.3). Catalysed by guanine deaminase: GDA (122474741).
4) Xanthine => Urate. Reaction R02103 (XDH), as in step 7 of reaction sequence 2. Alternatively: Reaction R02107 (XDH), as in step 7 of reaction sequence 2.

[Reaction sequence 6]
1) ADP => dADP. dADP + Thioredoxin disulfide + H2O <=> Thioredoxin + ADP (R02017, EC 1.17.4.1). Catalysed by ribonucleoside-diphosphate reductase subunit M1: RRM1 (122483404); ribonucleoside-diphosphate reductase subunit M2: RRM2B (122495679), RRM2 (122497472).
2) dADP <=> dATP. ATP + dADP <=> ADP + dATP (R01137, EC 2.7.4.6). Catalysed by nucleoside-diphosphate kinase: NME3, NME4, NME7, 122485361, 122485362, NME6; adenylate/nucleoside-diphosphate kinase: AK9.
3) New starting compound: GDP => dGDP. dGDP + Thioredoxin disulfide + H2O <=> GDP + Thioredoxin (R02019, EC 1.17.4.1). Catalysed by ribonucleoside-diphosphate reductase subunit M1: RRM1; ribonucleoside-diphosphate reductase subunit M2: RRM2B, RRM2.
4) dGDP <=> dGTP. ATP + dGDP <=> ADP + dGTP (R01857, EC 2.7.4.6). Catalysed by nucleoside-diphosphate kinase: NME3, NME4, NME7, 122485361, 122485362, NME6; adenylate/nucleoside-diphosphate kinase: AK9.
5) New starting compound: CDP => dCDP. dCDP + Thioredoxin disulfide + H2O <=> Thioredoxin + CDP (R02024, EC 1.17.4.1). Catalysed by ribonucleoside-diphosphate reductase subunit M1: RRM1; ribonucleoside-diphosphate reductase subunit M2: RRM2B, RRM2.
6) dCDP => dCTP. ATP + dCDP <=> ADP + dCTP (R02326, EC 2.7.4.6). Catalysed by nucleoside-diphosphate kinase: NME3, NME4, NME7, 122485361, 122485362, NME6; adenylate/nucleoside-diphosphate kinase: AK9.
7) New starting compound: UDP => dUDP. dUDP + Thioredoxin disulfide + H2O <=> Thioredoxin + UDP (R02018, EC 1.17.4.1). Catalysed by ribonucleoside-diphosphate reductase subunit M1: RRM1; ribonucleoside-diphosphate reductase subunit M2: RRM2B, RRM2.
8) dUDP => dUTP. ATP + dUDP <=> ADP + dUTP (R02331, EC 2.7.4.6). Catalysed by nucleoside-diphosphate kinase: NME3, NME4, NME7, 122485361, 122485362, NME6; adenylate/nucleoside-diphosphate kinase: AK9.

[Reaction sequence 7 (genes listed for only part of it)]
1) Xanthine => Urate. Reaction R02103 (XDH), as in step 7 of reaction sequence 2. Alternatively: Reaction R02107 (XDH), as in step 7 of reaction sequence 2.
2) Urate => 5-Hydroxyisourate. Urate + Oxygen + H2O <=> 5-Hydroxyisourate + Hydrogen peroxide (R02106, EC 1.7.3.3). Catalysed by urate oxidase: 122480700.
3) 5-Hydroxyisourate => 5-Hydroxy-2-oxo-4-ureido-2,5-dihydro-1H-imidazole-5-carboxylate. 5-Hydroxyisourate + H2O <=> 5-Hydroxy-2-oxo-4-ureido-2,5-dihydro-1H-imidazole-5-carboxylate (R06601, EC 3.5.2.17). Catalysed by 5-hydroxyisourate hydrolase: 122494636.
4) 5-Hydroxy-2-oxo-4-ureido-2,5-dihydro-1H-imidazole-5-carboxylate => (S)-Allantoin. 5-Hydroxy-2-oxo-4-ureido-2,5-dihydro-1H-imidazole-5-carboxylate <=> (S)-Allantoin + CO2 (R06604, EC 4.1.1.97). Catalysed by 2-oxo-4-hydroxy-4-carboxy-5-ureidoimidazoline decarboxylase: URAD (122480961).
5) (S)-Allantoin <=> Allantoate. Reaction R02425. No gene is listed for this step.
6) Allantoate <=> Urea. Allantoate + H2O <=> (S)-Ureidoglycolate + Urea (R02422, EC 3.5.3.4). Catalysed by allantoicase: ALLC (122497505).

[Further reactions]
D-Ribose 5-phosphate => 5-Phospho-alpha-D-ribose 1-diphosphate. ATP + D-Ribose 5-phosphate <=> AMP + 5-Phospho-alpha-D-ribose 1-diphosphate (R01049, EC 2.7.6.1). Catalysed by ribose-phosphate pyrophosphokinase: 122469977, PRPS2 (122477935), PRPS1 (122478026), PRPS1L1 (122486447).
1-(5'-Phosphoribosyl)-5-amino-4-imidazolecarboxamide <=> 5-Amino-4-imidazolecarboxyamide. 1-(5'-Phosphoribosyl)-5-amino-4-imidazolecarboxamide + Diphosphate <=> 5-Amino-4-imidazolecarboxyamide + 5-Phospho-alpha-D-ribose 1-diphosphate (R04378, EC 2.4.2.7). Catalysed by adenine phosphoribosyltransferase: APRT (122494606).
Hypoxanthine => IMP. IMP + Diphosphate <=> Hypoxanthine + 5-Phospho-alpha-D-ribose 1-diphosphate (R01132, EC 2.4.2.8). Catalysed by hypoxanthine phosphoribosyltransferase: 122471786, 122475183, HPRT1 (122477827).
Adenine <=> Deoxyadenosine. Deoxyadenosine + Orthophosphate <=> Adenine + 2-Deoxy-D-ribose 1-phosphate (R02557, EC 2.4.2.1). Catalysed by purine-nucleoside phosphorylase: PNP.
Deoxyadenosine => dAMP. ATP + Deoxyadenosine <=> ADP + dAMP (R02089, EC 2.7.1.76). Catalysed by deoxycitidine/deoxyadenosine/deoxyguanosine kinase: DCK (122478823).
dAMP <=> dADP. ATP + dAMP <=> ADP + dADP (R01547, EC 2.7.4.3). Catalysed by adenylate kinase: AK7, AK1, AK8, AK4, AK5, AK2; adenylate kinase: AK6; adenylate/nucleoside-diphosphate kinase: AK9.
dAMP <=> Deoxyadenosine. dAMP + H2O <=> Deoxyadenosine + Orthophosphate (R02088, EC 3.1.3.5, 3.1.3.89). Catalysed by 5'-nucleotidase: NT5DC4, NT5C1A, NT5M, NT5C, NT5C2, NT5C1B; 5'-deoxynucleotidase: HDDC2 (122489949); 5'-nucleotidase: NT5E.
Deoxyadenosine => Deoxyinosine. Deoxyadenosine + H2O <=> Deoxyinosine + Ammonia (R02556, EC 3.5.4.4). Catalysed by adenosine deaminase: ADA; adenosine deaminase CECR1: ADA2.
Deoxyinosine <=> Hypoxanthine. Deoxyinosine + Orthophosphate <=> Hypoxanthine + 2-Deoxy-D-ribose 1-phosphate (R02748, EC 2.4.2.1). Catalysed by purine-nucleoside phosphorylase: PNP.
Adenine => 8-Hydroxyadenine. Adenine + NAD+ + H2O <=> 8-Hydroxyadenine + NADH + H+ (R12987, EC 1.17.1.4). Catalysed by xanthine dehydrogenase/oxidase: XDH.
8-Hydroxyadenine => 2,8-Dihydroxyadenine. 8-Hydroxyadenine + NAD+ + H2O <=> 2,8-Dihydroxyadenine + NADH + H+ (R12988, EC 1.17.1.4). Catalysed by xanthine dehydrogenase/oxidase: XDH.
8-Hydroxyadenine => 2,8-Dihydroxyadenine. 8-Hydroxyadenine + H2O + Oxygen <=> 2,8-Dihydroxyadenine + Hydrogen peroxide (R12990, EC 1.17.3.2). Catalysed by xanthine dehydrogenase/oxidase: XDH.
Adenine => 8-Hydroxyadenine. Adenine + H2O + Oxygen <=> 8-Hydroxyadenine + Hydrogen peroxide (R12989, EC 1.17.3.2). Catalysed by xanthine dehydrogenase/oxidase: XDH.
AMP <=> Adenine. AMP + Diphosphate <=> Adenine + 5-Phospho-alpha-D-ribose 1-diphosphate (R00190, EC 2.4.2.7). Catalysed by adenine phosphoribosyltransferase: APRT.
Adenosine <=> AMP. ATP + Adenosine <=> ADP + AMP (R00185, EC 2.7.1.20). Catalysed by adenosine kinase: ADK (122493474).
Adenosine <=> Adenine. Adenosine + Orthophosphate <=> Adenine + alpha-D-Ribose 1-phosphate (R01561, EC 2.4.2.1). Catalysed by purine-nucleoside phosphorylase: PNP; purine-nucleoside/S-methyl-5'-thioadenosine phosphorylase / adenosine deaminase: LACC1.
Xanthine => Xanthosine 5'-phosphate. Xanthosine 5'-phosphate + Diphosphate <=> Xanthine + 5-Phospho-alpha-D-ribose 1-diphosphate (R02142, EC 2.4.2.8). Catalysed by hypoxanthine phosphoribosyltransferase: 122471786, 122475183, HPRT1.
Xanthosine 5'-phosphate => Xanthosine. Xanthosine 5'-phosphate + H2O <=> Xanthosine + Orthophosphate (R02719, EC 3.1.3.5). Catalysed by 5'-nucleotidase: NT5DC4, NT5C1A, NT5M, NT5C, NT5C2, NT5C1B; 5'-nucleotidase: NT5E.
Xanthosine <=> Xanthine. Xanthosine + Orthophosphate <=> Xanthine + alpha-D-Ribose 1-phosphate (R02297, EC 2.4.2.1). Catalysed by purine-nucleoside phosphorylase: PNP.
ADP => AMP. ADP + H2O <=> AMP + Orthophosphate (R00122, EC 3.6.1.5). Catalysed by apyrase: ENTPD8 (122475464), ENTPD3 (122492125), ENTPD1 (122493064).
P1,P4-Bis(5'-adenosyl)tetraphosphate => ATP. P1,P4-Bis(5'-adenosyl)tetraphosphate + H2O <=> ATP + AMP (R00184, EC 3.6.1.17). Catalysed by bis(5'-nucleosidyl)-tetraphosphatase: NUDT2 (122474900).
ATP => ADP. ATP + H2O <=> ADP + Orthophosphate (R00086, EC 3.6.1.15, 3.6.1.5, 3.6.1.-). Catalysed by adenosinetriphosphatase: ENTPD2 (122475116); apyrase: ENTPD8, ENTPD3, ENTPD1; nucleoside-triphosphatase: 122489689, NTPCR (122492736).
ATP => AMP. ATP + H2O <=> AMP + Diphosphate (R00087, EC 3.6.1.9). Catalysed by ectonucleotide pyrophosphatase/phosphodiesterase family member 1/3: ENPP3 (122489988), ENPP1 (122489989).
ATP => 3',5'-Cyclic AMP. ATP <=> 3',5'-Cyclic AMP + Diphosphate (R00089, EC 4.6.1.1). Catalysed by adenylate cyclase 1: ADCY1 (122487650); adenylate cyclase 2: ADCY2 (122495529); adenylate cyclase 3: ADCY3 (122497386); adenylate cyclase 4: ADCY4 (122468944); adenylate cyclase 5: ADCY5 (122491521); adenylate cyclase 6: ADCY6 (122472335); adenylate cyclase 7: ADCY7 (122494184); adenylate cyclase 8: ADCY8 (122495819); adenylate cyclase 9: ADCY9 (122471737); adenylate cyclase 10: ADCY10 (122475644), 122489490.
3',5'-Cyclic AMP => AMP. 3',5'-Cyclic AMP + H2O <=> AMP (R00191, EC 3.1.4.17, 3.1.4.53). Catalysed by cAMP-specific phosphodiesterase 4: PDE4B (122480607), PDE4A (122486861), PDE4C (122487094), PDE4D (122489237); cGMP-inhibited 3',5'-cyclic phosphodiesterase B: PDE3B (122483589); dual 3',5'-cyclic-AMP and -GMP phosphodiesterase 11: PDE11A (122481507); calcium/calmodulin-dependent 3',5'-cyclic nucleotide phosphodiesterase: PDE1B (122473538), PDE1A (122481532), PDE1C (122488075); cGMP-dependent 3',5'-cyclic phosphodiesterase: PDE2A (122483375); high affinity cAMP-specific 3',5'-cyclic phosphodiesterase 7: PDE7B (122490386), PDE7A (122495464); high affinity cAMP-specific and IBMX-insensitive 3',5'-cyclic phosphodiesterase 8: PDE8A (122468215), PDE8B (122490078); cAMP and cAMP-inhibited cGMP 3',5'-cyclic phosphodiesterase 10: PDE10A (122490169); cGMP-inhibited 3',5'-cyclic phosphodiesterase A: PDE3A (122473017).
GMP => IMP. IMP + Ammonia + NADP+ <=> GMP + NADPH + H+ (R01134, EC 1.7.1.7). Catalysed by GMP reductase: GMPR2 (122468936), GMPR (122489208).
Guanine => GMP. GMP + Diphosphate <=> Guanine + 5-Phospho-alpha-D-ribose 1-diphosphate (R01229, EC 2.4.2.8). Catalysed by hypoxanthine phosphoribosyltransferase: 122471786, 122475183, HPRT1.
GDP => GMP. GDP + H2O <=> GMP + Orthophosphate (R00328, EC 3.6.1.5, 3.6.1.6). Catalysed by apyrase: ENTPD8, ENTPD3, ENTPD1; ectonucleoside triphosphate diphosphohydrolase 5/6: ENTPD5 (122469312), ENTPD6 (122497550); ectonucleoside triphosphate diphosphohydrolase 4: ENTPD4 (122472209).
dGTP => dGMP. dGTP + H2O <=> dGMP + Diphosphate (R01855, EC 3.6.1.-). Catalysed by XTP/dITP diphosphohydrolase: ITPA (122496503).
dGMP <=> Deoxyguanosine. dGMP + H2O <=> Deoxyguanosine + Orthophosphate (R01968, EC 3.1.3.5, 3.1.3.89). Catalysed by 5'-nucleotidase: NT5DC4, NT5C1A, NT5M, NT5C, NT5C2, NT5C1B; 5'-deoxynucleotidase: HDDC2; 5'-nucleotidase: NT5E.
Deoxyguanosine <=> dGMP. ATP + Deoxyguanosine <=> ADP + dGMP (R01967, EC 2.7.1.113). Catalysed by deoxycitidine/deoxyadenosine/deoxyguanosine kinase: DCK; deoxyguanosine kinase: DGUOK (122497022).
dGMP <=> dGDP. ATP + dGMP <=> ADP + dGDP (R02090, EC 2.7.4.8). Catalysed by guanylate kinase: GUK1.
N6-Succino-2-amino-2'-deoxyadenylate => dZMP. N6-Succino-2-amino-2'-deoxyadenylate <=> dZMP + Fumarate (R12851, EC 4.3.2.2). Catalysed by adenylosuccinate lyase: ADSL.
dZMP => dZDP. dZMP + ATP <=> dZDP + ADP (R12852, EC 2.7.4.8). Catalysed by guanylate kinase: GUK1.
dZDP => dZTP. dZDP + ATP <=> dZTP + ADP (R12853, EC 2.7.4.6). Catalysed by nucleoside-diphosphate kinase: NME3, NME4, NME7, 122485361, 122485362, NME6.
Deoxyguanosine <=> Guanine. Deoxyguanosine + Orthophosphate <=> Guanine + 2-Deoxy-D-ribose 1-phosphate (R01969, EC 2.4.2.1). Catalysed by purine-nucleoside phosphorylase: PNP.
GTP => GDP. GTP + H2O <=> GDP + Orthophosphate (R00335, EC 3.6.1.5). Catalysed by apyrase: ENTPD8, ENTPD3, ENTPD1.
GTP => GMP. GTP + H2O <=> GMP + Diphosphate (R00426, EC 3.6.1.9). Catalysed by ectonucleotide pyrophosphatase/phosphodiesterase family member 1/3: ENPP3, ENPP1.
Guanosine 3'-diphosphate 5'-triphosphate <=> Guanosine 3',5'-bis(diphosphate). Guanosine 3'-diphosphate 5'-triphosphate + H2O <=> Guanosine 3',5'-bis(diphosphate) + Orthophosphate (R03409, EC 3.6.1.11). Catalysed by exopolyphosphatase: PRUNE1 (122481141).
Guanosine 3',5'-bis(diphosphate) <=> GDP. Guanosine 3',5'-bis(diphosphate) + H2O <=> GDP + Diphosphate (R00336, EC 3.1.7.2). Catalysed by guanosine-3',5'-bis(diphosphate) 3'-pyrophosphohydrolase: HDDC3 (122467538).
GTP => 3',5'-Cyclic GMP. GTP <=> 3',5'-Cyclic GMP + Diphosphate (R00434, EC 4.6.1.1, 4.6.1.2). Catalysed by adenylate cyclase 1: ADCY1; adenylate cyclase 2: ADCY2; adenylate cyclase 3: ADCY3; adenylate cyclase 4: ADCY4; adenylate cyclase 5: ADCY5; adenylate cyclase 6: ADCY6; adenylate cyclase 7: ADCY7; adenylate cyclase 8: ADCY8; adenylate cyclase 9: ADCY9; adenylate cyclase 10: ADCY10, 122489490; guanylate cyclase soluble subunit alpha: GUCY1A1 (122475128), GUCY1A2 (122482909); guanylate cyclase soluble subunit beta: GUCY1B1 (122475120); heat-stable enterotoxin receptor: GUCY2C (122473892); guanylate cyclase 2D/E: 122484234, GUCY2D (122484918); guanylate cyclase 2F: GUCY2F (122476864); atrial natriuretic peptide receptor 1: NPR1 (122476576); atrial natriuretic peptide receptor 2: NPR2 (122474943); guanylate cyclase 2G: 122492637.
3',5'-Cyclic GMP => GMP. 3',5'-Cyclic GMP + H2O <=> GMP (R01234, EC 3.1.4.17, 3.1.4.35). Catalysed by rod cGMP-specific 3',5'-cyclic phosphodiesterase subunit alpha: PDE6A (122493537); cGMP-inhibited 3',5'-cyclic phosphodiesterase B: PDE3B; dual 3',5'-cyclic-AMP and -GMP phosphodiesterase 11: PDE11A; calcium/calmodulin-dependent 3',5'-cyclic nucleotide phosphodiesterase: PDE1B, PDE1A, PDE1C; rod cGMP-specific 3',5'-cyclic phosphodiesterase subunit beta: PDE6B (122479166); cone cGMP-specific 3',5'-cyclic phosphodiesterase subunit alpha': PDE6C (122493043); retinal rod rhodopsin-sensitive cGMP 3',5'-cyclic phosphodiesterase subunit delta: PDE6D (122479536); retinal rod rhodopsin-sensitive cGMP 3',5'-cyclic phosphodiesterase subunit gamma: PDE6G (122485946); retinal cone rhodopsin-sensitive cGMP 3',5'-cyclic phosphodiesterase subunit gamma: PDE6H (122473183); high affinity cGMP-specific 3',5'-cyclic phosphodiesterase 9: PDE9A (122491133); cGMP-specific 3',5'-cyclic phosphodiesterase: PDE5A (122476580); cGMP-dependent 3',5'-cyclic phosphodiesterase: PDE2A; cAMP and cAMP-inhibited cGMP 3',5'-cyclic phosphodiesterase 10: PDE10A; cGMP-inhibited 3',5'-cyclic phosphodiesterase A: PDE3A.
GTP => P1,P4-Bis(5'-guanosyl) tetraphosphate. P1,P4-Bis(5'-guanosyl) tetraphosphate + H2O <=> GTP + GMP (R01232, EC 3.6.1.17). Catalysed by bis(5'-nucleosidyl)-tetraphosphatase: NUDT2.
P1,P3-Bis(5'-adenosyl) triphosphate => ADP. P1,P3-Bis(5'-adenosyl) triphosphate + H2O <=> ADP + AMP (R00187, EC 3.6.1.29). Catalysed by bis(5'-adenosyl)-triphosphatase: FHIT (122487383); ectonucleotide pyrophosphatase/phosphodiesterase family member 4: ENPP4 (122489586).
ITP => IDP. ITP + H2O <=> IDP + Orthophosphate (R00719, EC 3.6.1.5). Catalysed by apyrase: ENTPD8, ENTPD3, ENTPD1.
IDP <=> ITP. ATP + IDP <=> ADP + ITP (R00722, EC 2.7.4.6). Catalysed by nucleoside-diphosphate kinase: NME3, NME4, NME7, 122485361, 122485362, NME6; adenylate/nucleoside-diphosphate kinase: AK9.
ITP => IMP. ITP + H2O <=> IMP + Diphosphate (R00720, EC 3.6.1.66). Catalysed by XTP/dITP diphosphohydrolase: ITPA.
IDP => IMP. IDP + H2O <=> IMP + Orthophosphate (R00961, EC 3.6.1.5, 3.6.1.6, 3.6.1.64). Catalysed by apyrase: ENTPD8, ENTPD3, ENTPD1; ectonucleoside triphosphate diphosphohydrolase 5/6: ENTPD5, ENTPD6; ectonucleoside triphosphate diphosphohydrolase 4: ENTPD4; U8 snoRNA-decapping enzyme: NUDT16 (122491996).
ADP-ribose => D-Ribose 5-phosphate. ADP-ribose + H2O <=> AMP + D-Ribose 5-phosphate (R01054, EC 3.6.1.13, 3.6.1.53). Catalysed by manganese-dependent ADP-ribose/CDP-alcohol diphosphatase: ADPRM (122484963); ADP-ribose diphosphatase / 8-oxo-dGDP phosphatase / ADP-D-ribose pyrophosphorylase: NUDT5 (122472413); ADP-ribose diphosphatase: NUDT9 (122478680).
alpha-D-Ribose 1-phosphate <=> D-Ribose 5-phosphate (R01057, EC 5.4.2.2, 5.4.2.7). Catalysed by phosphoglucomutase: PGM1 (122480595); phosphoglucomutase / phosphopentomutase: PGM2 (122478957).
P1,P4-Bis(5'-xanthosyl) tetraphosphate => XTP. P1,P4-Bis(5'-xanthosyl) tetraphosphate + H2O <=> XTP + Xanthosine 5'-phosphate (R02805, EC 3.6.1.17). Catalysed by bis(5'-nucleosidyl)-tetraphosphatase: NUDT2.
XTP => Xanthosine 5'-phosphate. XTP + H2O <=> Xanthosine 5'-phosphate + Diphosphate (R02720, EC 3.6.1.66). Catalysed by XTP/dITP diphosphohydrolase: ITPA.
dIDP <=> dITP. ATP + dIDP <=> ADP + dITP (R03530, EC 2.7.4.6). Catalysed by nucleoside-diphosphate kinase: NME3, NME4, NME7, 122485361, 122485362, NME6; adenylate/nucleoside-diphosphate kinase: AK9.
dITP => 2'-Deoxyinosine 5'-phosphate. dITP + H2O <=> 2'-Deoxyinosine 5'-phosphate + Diphosphate (R03531, EC 3.6.1.66). Catalysed by XTP/dITP diphosphohydrolase: ITPA.
dIDP => 2'-Deoxyinosine 5'-phosphate. dIDP + H2O <=> 2'-Deoxyinosine 5'-phosphate + Orthophosphate (R10235, EC 3.6.1.64). Catalysed by U8 snoRNA-decapping enzyme: NUDT16.
Sulfate => Adenylyl sulfate. ATP + Sulfate <=> Diphosphate + Adenylyl sulfate (R00529, EC 2.7.7.4). Catalysed by 3'-phosphoadenosine 5'-phosphosulfate synthase: PAPSS1 (122477719), PAPSS2 (122493433).
Adenylyl sulfate => 3'-Phosphoadenylyl sulfate. ATP + Adenylyl sulfate <=> ADP + 3'-Phosphoadenylyl sulfate (R00509, EC 2.7.1.25). Catalysed by 3'-phosphoadenosine 5'-phosphosulfate synthase: PAPSS1, PAPSS2.

Name of this pathway: Purine metabolism - Prionailurus bengalensis (leopard cat)
KEGG pathway pbg00230
Class: Metabolism > Nucleotide metabolism

[Modules complete in this genome]
De novo purine biosynthesis, PRPP + glutamine => IMP (M00048)
Adenine ribonucleotide biosynthesis, IMP => ADP,ATP (M00049)
Guanine ribonucleotide biosynthesis, IMP => GDP,GTP (M00050)
Deoxyribonucleotide biosynthesis, ADP/GDP/CDP/UDP => dATP/dGTP/dCTP/dUTP (M00053)
PRPP biosynthesis, ribose-5P => PRPP (M00005)
Guanine ribonucleotide degradation, GMP => Urate (M00959)
Adenine ribonucleotide degradation, AMP => Urate (M00958)
